# Nitrogen metabolism - Cloacibacterium normanense
KEGG pathway cnr00910
Organism: Cloacibacterium normanense (Prokaryotes > Bacteria > Bacteroidota > Cloacibacterium)
Derived from the reference map by orthology, which does not show that the pathway is active here.
Only part of this genome's gene assignments is listed here.
Class: Metabolism > Energy metabolism

The biological process of the nitrogen cycle is a complex interplay among different microorganisms catalyzing different reactions, where nitrogen is found in various oxidation states ranging from +5 in nitrate to -3 in ammonia. The core nitrogen cycle involves four reduction pathways and two oxidation pathways. Nitrogen fixation is the process of reducing atmospheric molecular nitrogen to ammonia, a biologically useful reduced form incorporated into amino acids and other vital compounds. The ability of fixing atmospheric nitrogen by the nitrogenase enzyme complex is present in restricted prokaryotes (diazotrophs). The other reduction pathways are assimilatory nitrate reduction and dissimilatory nitrate reduction both for conversion to ammonia, and denitrification. Denitrification is a respiration in which nitrate or nitrite is reduced as a terminal electron acceptor under low oxygen or anoxic conditions, producing gaseous nitrogen compounds (N2, NO and N2O) to the atmosphere. The two oxidation pathways are nitrification and anaerobic ammonium oxidation (anammox). Nitrification is the oxidation of ammonia (NH3) with oxygen into nitrite followed by the oxidation of nitrite into nitrate. The first step is performed by ammonia-oxidizing microorganisms (e.g., Nitrosomonas and Nitrosococcus) and the second step by nitrite-oxidizing microorganisms (e.g., Nitrobacter). Anammox is a biochemical process of oxidizing ammonium (NH4+) into dinitrogen gas (N2) using nitrite as an electron acceptor. It occurs in the anammoxosome, a membrane bound compartment inside the cytoplasm, of anammox bacteria (e.g., Planctomycetes).

## Reactions
- Nitrous oxide => Nitrogen. Nitrogen + 2 Ferricytochrome c + H2O <=> Nitrous oxide + 2 Ferrocytochrome c + 2 H+ (R02804, EC 1.7.2.4). Catalysed by nitrous-oxide reductase: nosZ (EB819_03525).
- Ammonia => L-Glutamine. ATP + L-Glutamate + Ammonia <=> ADP + Orthophosphate + L-Glutamine (R00253, EC 6.3.1.2). Catalysed by glutamine synthetase: EB819_10920.
